One subsystem of Path2Models BMID000000140827, a genome-scale metabolic model of Sulfurovum sp. (strain NBC37-1): 12 reactions and 17 genes.
The model assigns no subsystems; reactions are grouped by the KEGG pathway of their KEGG reaction, so a group may be only a fragment of its pathway. Arrows are two-way because the pipeline did not curate directions.

- H2O + L-isoleucine zwitterion + dioxygen <=> NH4(+) + hydrogen peroxide + (S)-3-methyl-2-oxovalerate in the intracellular. L-Isoleucine:oxygen oxidoreductase (deaminating) (EC 1.4.3.2), encoded by SUN_0239.
- 2-oxoglutarate + L-isoleucine zwitterion <=> (S)-3-methyl-2-oxovalerate + L-glutamate in the intracellular. L-Isoleucine:2-oxoglutarate aminotransferase (EC 2.6.1.42, 2.6.1.67), encoded by SUN_0239 or MetaCyc_GH25_248_MONOMER.
- 2 H(+) + (S)-3-methyl-2-oxovalerate + Thiamine diphosphate <=> CO(2) + 2-Methyl-1-hydroxybutyl-TPP in the intracellular. R07603 (EC 1.2.4.4), encoded by SUN_1208 or SUN_1210.
- H(+) + [Dihydrolipoyllysine-residue (2-methylpropanoyl)transferase] S-(2-methylbutanoyl)dihydrolipoyllysine + Thiamine diphosphate <=> 2-Methyl-1-hydroxybutyl-TPP + Enzyme N6-(lipoyl)lysine in the intracellular. R07604 (EC 1.2.4.4), encoded by SUN_1208 or SUN_1210.
- H(+) + NADH(2-) + Enzyme N6-(lipoyl)lysine <=> dihydrolipoylprotein + NAD(+) in the intracellular. enzyme N6-(dihydrolipoyl)lysine:NAD+ oxidoreductase (EC 1.8.1.4), encoded by SUN_1208 or SUN_1210 or SUN_0578 or SUN_0579 or SUN_0580 or SUN_0581 or SUN_0968 or SUN_0970 or SUN_0971 or SUN_1209 or SUN_0198 or SUN_0199 or SUN_0200 or SUN_0201.
- dihydrolipoylprotein + 2-methylbutanoyl-CoA <=> CoA + [Dihydrolipoyllysine-residue (2-methylpropanoyl)transferase] S-(2-methylbutanoyl)dihydrolipoyllysine in the intracellular. (S)-2-methylbutanoyl-CoA:enzyme N6-(dihydrolipoyl)lysine S-(2-methylbutanoyl)transferase (EC 2.3.1.168), encoded by SUN_1208 or SUN_1210.
- H(+) + NADH(2-) + NH4(+) + 4-methyl-2-oxopentanoate <=> L-leucine zwitterion + H2O + NAD(+) in the intracellular. L-leucine:NAD+ oxidoreductase (deaminating) (EC 1.4.1.9), encoded by SUN_0239.
- 4-methyl-2-oxopentanoate + L-glutamate <=> L-leucine zwitterion + 2-oxoglutarate in the intracellular. L-Leucine:2-oxoglutarate aminotransferase (EC 2.6.1.42, 2.6.1.6, 2.6.1.67), encoded by SUN_0239 or MetaCyc_GH25_248_MONOMER.
- 3-methyl-2-oxobutanoate + L-glutamate <=> L-valine zwitterion + 2-oxoglutarate in the intracellular. L-Valine:2-oxoglutarate aminotransferase (EC 2.6.1.42, 2.6.1.6), encoded by SUN_0239 or MetaCyc_GH25_248_MONOMER.
- 2-oxoglutarate + (S)-3-aminoisobutyric acid zwitterion <=> L-glutamate + (S)-methylmalonate semialdehyde in the intracellular. L-3-amino-isobutanoate:2-oxoglutarate aminotransferase (EC 2.6.1.22), encoded by MetaCyc_GH25_605_MONOMER.
- 3-hydroxy-2-isobutyrate + NAD(+) <=> H(+) + NADH(2-) + (S)-methylmalonate semialdehyde in the intracellular. 3-Hydroxy-2-methylpropanoate:NAD+ oxidoreductase (EC 1.1.1.31, 1.1.1.35), no gene assigned.
- H(+) + NADH(2-) + NH4(+) + 3-methyl-2-oxobutanoate <=> L-valine zwitterion + H2O + NAD(+) in the intracellular. L-Valine:NAD+ oxidoreductase(deaminating) (EC 1.4.1.23, 1.4.1.9), encoded by SUN_0239.

Subsystem: Valine, leucine and isoleucine degradation